3,4-dihydroxybenzoate biosynthesis in Pseudomonas brassicacearum

Class: Aromatic compound metabolism. Proteins placed by automatic annotation (unreviewed entries).

Sub-pathway: 3,4-dihydroxybenzoate from 3-dehydroquinate
Step 2 of 2: 3-dehydroshikimate dehydratase (EC 4.2.1.118). Genes: BK659_02350 (A0A423HCY9), BK660_11525 (A0A423I7F2)
  3-dehydroshikimate = 3,4-dihydroxybenzoate + H2O [RHEA:24848]
